# RNA processing > RNA modification > pseudouridylation > tRNA pseudouridine synthase (TruA)

Organism: Setaria italica
Source: MapMan bin assignment (PLAZA 5.0)

Genes assigned to this bin (6):
Seita.1G156600, Seita.1G266700, Seita.4G186800, Seita.7G276800, Seita.9G384000, Seita.9G411300

Identifier: 16.5.3.1
Parent bin: RNA processing > RNA modification > pseudouridylation
